# Phototransduction - fly - Ovis aries (sheep)
KEGG pathway oas04745
Organism: Ovis aries (sheep) (Eukaryotes > Animals > Mammals > Artiodactyla)
Derived from the reference map by orthology, which does not show that the pathway is active here.
Class: Organismal Systems > Sensory system

Phototransduction is the process that converts the signal of light (photons) into a change of membrane potential in photoreceptor cells. Drosophila visual signaling is initiated with the activation of rhodopsin by light. Rhodopsin is composed of a protein, opsin, covalently linked to a chromophore, 3-hydroxy-11-cis-retinal. Upon absorption of a light photon the chromophore is isomerized from the 11-cis to the all-trans configuration which induces a structural change that activates the opsin. This photoconversion activates heterotrimeric Gq protein via GTP-GDP exchange, releasing the G(alpha)q subunit. G(alpha)q activates PLC, generating InsP3 and DAG from PIP2. DAG may further release polyunsaturated fatty acids (PUFAs) via action of DAG lipase. This reaction leads to the opening of cation-selective channels (trp and trpl genes) and causes the depolarization of the photoreceptor cells. The transduction proteins rhodopsin, G(alpha)q, PLC, PKC, TRP, and TRPL are coordinated by a polymer of INAD scaffold proteins.

Interactions and regulation (reference wiring, genes placed by orthology):
- CALML4 group (CALML4, CALM1, CALM3, CALML6, CALM2, 101105840 [CALM], 105614854 [CALM], 121820456 [CALM]) binds MYO3A/MYO3B.
- MYO3A/MYO3B binds ACTB/ACTG1.
- GNAQ/GNG13 activates PLCB1 group (PLCB1, PLCB4, PLCB2, PLCB3).
- PLCB1 group activates Diacylglycerol and D-myo-Inositol 1,4,5-trisphosphate.
- Diacylglycerol activates PRKCA.
- PRKCA activates TRPC4 by phosphorylation.
- D-myo-Inositol 1,4,5-trisphosphate activates ITPR1.
- Arachidonate activates TRPC4.
- Calcium cation activates PRKCA.
- Calcium cation binds CALML4 group.
- Calcium cation acts indirectly on TRPC4.

Genes:
- GRK2 (101108265): beta-adrenergic receptor kinase 1 isoform X1 [K00910; EC 2.7.11.15]
- GRK3 (101117366): beta-adrenergic receptor kinase 2 isoform X2 [K00910; EC 2.7.11.15]
- CALML4 (100037684): calmodulin-like protein 4 isoform X1 [K02183]
- 101105840: calmodulin [K02183]
- CALM1 (101115216): calmodulin-1 isoform X2 [K02183]
- CALM3 (101116338): calmodulin-3 [K02183]
- CALML6 (101123572): LOW QUALITY PROTEIN: calmodulin-like protein 6 [K02183]
- 105614854: calmodulin-alpha [K02183]
- 121820456: calmodulin-1-like [K02183]
- CALM2 (443230): calmodulin [K02183]
- PRKCA (101110074): protein kinase C alpha type isoform X1 [K02677; EC 2.7.11.13]
- CAMK2G (101108884): calcium/calmodulin-dependent protein kinase type II subunit gamma isoform X10 [K04515; EC 2.7.11.17]
- CAMK2D (101113850): calcium/calmodulin-dependent protein kinase type II subunit delta isoform X4 [K04515; EC 2.7.11.17]
- CAMK2B (101118870): calcium/calmodulin-dependent protein kinase type II subunit beta isoform X1 [K04515; EC 2.7.11.17]
- CAMK2A (443453): calcium/calmodulin-dependent protein kinase type II subunit alpha isoform X1 [K04515; EC 2.7.11.17]
- GNG13 (101112183): guanine nucleotide-binding protein G(I)/G(S)/G(O) subunit gamma-13 [K04547]
- GNAQ (101112295): guanine nucleotide-binding protein G(q) subunit alpha [K04634]
- ITPR1 (101108864): inositol 1,4,5-trisphosphate receptor type 1 isoform X4 [K04958]
- TRPC4 (101102401): short transient receptor potential channel 4 [K04967]
- ACTB (443052): actin, cytoplasmic 1 [K05692]
- ACTG1 (443340): actin, cytoplasmic 2 [K05692]
- PLCB1 (101103585): 1-phosphatidylinositol 4,5-bisphosphate phosphodiesterase beta-1 isoform X1 [K05858; EC 3.1.4.11]
- PLCB4 (101106864): 1-phosphatidylinositol 4,5-bisphosphate phosphodiesterase beta-4 isoform X9 [K05858; EC 3.1.4.11]
- PLCB2 (101113074): 1-phosphatidylinositol 4,5-bisphosphate phosphodiesterase beta-2 isoform X1 [K05858; EC 3.1.4.11]
- PLCB3 (101116105): 1-phosphatidylinositol 4,5-bisphosphate phosphodiesterase beta-3 [K05858; EC 3.1.4.11]
- MYO3A (101114632): myosin-IIIa [K08834; EC 2.7.11.1]
- MYO3B (101118079): myosin-IIIb [K08834; EC 2.7.11.1]
- DAGLB (101105875): diacylglycerol lipase-beta [K13806; EC 3.1.1.116]
- DAGLA (101109927): diacylglycerol lipase-alpha isoform X2 [K13806; EC 3.1.1.116]
- PPEF1 (101104376): serine/threonine-protein phosphatase with EF-hands 1 isoform X1 [K13807; EC 3.1.3.16]
- PPEF2 (101107703): serine/threonine-protein phosphatase with EF-hands 2 isoform X1 [K13807; EC 3.1.3.16]
